Organism: Aquibium carbonis. Proteins placed by automatic annotation (unreviewed entries).

Sub-pathway: phosphatidylethanolamine from CDP-diacylglycerol
Step 2 of 2: phosphatidylserine decarboxylase (EC 4.1.1.65). Genes: psd (EJC49_13410, A0A429YWV6)
  a 1,2-diacyl-sn-glycero-3-phospho-L-serine + H(+) = a 1,2-diacyl-sn-glycero-3-phosphoethanolamine + CO2 [RHEA:20828]

Pathway: phosphatidylethanolamine biosynthesis (phospholipid metabolism) in Aquibium carbonis.
